Pathway: Biosynthesis of vancomycin group antibiotics - Streptomyces spinosirectus
KEGG pathway sspn01055
Organism: Streptomyces spinosirectus (Prokaryotes > Bacteria > Actinomycetota > Streptomyces)
The steps and any description are KEGG's general ones. This genome's genes are matched to them by orthology.
Class: Metabolism > Metabolism of terpenoids and polyketides

[Reactions]
  dTDP-glucose => dTDP-4-oxo-6-deoxy-D-glucose. dTDP-glucose <=> dTDP-4-oxo-6-deoxy-D-glucose + H2O (R06513, EC 4.2.1.46). Catalysed by dTDP-glucose 4,6-dehydratase: rfbB (LXH13_14075), rfbB (LXH13_16495), rfbB (LXH13_36130).
  dTDP-4-oxo-6-deoxy-D-glucose => dTDP-3,4-dioxo-2,6-dideoxy-D-glucose. dTDP-4-oxo-6-deoxy-D-glucose <=> dTDP-3,4-dioxo-2,6-dideoxy-D-glucose + H2O (R05518, EC 4.2.1.159). Catalysed by dTDP-4-dehydro-6-deoxy-alpha-D-glucopyranose 2,3-dehydratase: LXH13_14100.

[Other genes on the map]
  LXH13_04640: tryptophan 7-halogenase [K16431; EC 1.14.19.-]
